MapMan bin: Protein modification > phosphorylation > protein kinase (TTK)
Species: Allium sativum
Database: MapMan bin assignment (PLAZA 5.0)
Identifier: 18.4.16
Parent bin: Protein modification > phosphorylation

Genes assigned to this bin (2):
- Asa2G00246
- Asa7G02635
